Proline biosynthesis in Massilia putida 6NM-7

Genome GCF_001941825.1 (Betaproteobacteria); 4 of 4 orthologous groups present.

- ProB, Glutamate 5-kinase (COG0263; EC 2.7.2.11): BVG12_RS25595 (WP_075794853.1, 376 aa)
- ProA, Gamma-glutamyl phosphate reductase (COG0014; EC 1.2.1.41): BVG12_RS17545 (WP_075793518.1, 421 aa)
- ProC, Pyrroline-5-carboxylate reductase (COG0345; EC 1.5.1.2): BVG12_RS24380 (WP_075794646.1, 272 aa)
- OCDMu, Ornithine cyclodeaminase (COG2423; EC 4.3.1.12): BVG12_RS26510 (WP_169926839.1, 313 aa)
